Penicillin and cephalosporin biosynthesis - Methylobacterium brachiatum
KEGG pathway mbrc00311
Organism: Methylobacterium brachiatum (Prokaryotes > Bacteria > Alphaproteobacteria > Methylobacterium)
The steps and any description are KEGG's general ones. This genome's genes are matched to them by orthology.
Only part of this genome's gene assignments is listed here.
Class: Metabolism > Biosynthesis of other secondary metabolites

Reactions:
  Penicillin => Penicilloic acid. Penicillin + H2O <=> Penicilloic acid (R06363, EC 3.5.2.6). Catalysed by beta-lactamase class A: bla (EBB05_21520).
